# map04900 - Talaromyces marneffei
KEGG pathway tmf04900
Organism: Talaromyces marneffei (Eukaryotes > Fungi > Ascomycetes > Eurotiomycetes)
Derived from the reference map by orthology, which does not show that the pathway is active here.

## Genes
  EYB26_003975: uncharacterized protein [K01052; EC 3.1.1.13]
  EYB26_005209: uncharacterized protein [K01054; EC 3.1.1.23]
  EYB26_004274: uncharacterized protein [K01495; EC 3.5.4.16]
  EYB26_009175: uncharacterized protein [K01593; EC 4.1.1.28, 4.1.1.105]
  EYB26_009643: uncharacterized protein [K03083; EC 2.7.11.26]
  EYB26_006921: uncharacterized protein [K03283]
  EYB26_007650: uncharacterized protein [K03283]
  EYB26_003904: uncharacterized protein [K04371; EC 2.7.11.24]
  EYB26_005871: uncharacterized protein [K04536]
  EYB26_002926: uncharacterized protein [K04630]
  EYB26_002954: uncharacterized protein [K04630]
  EYB26_003417: uncharacterized protein [K06067; EC 3.5.1.98]
  EYB26_003476: uncharacterized protein [K07203; EC 2.7.11.1]
  EYB26_005478: uncharacterized protein [K07375]
  EYB26_001321: uncharacterized protein [K15156]
